Organism: Punica granatum
Source: MapMan bin assignment (PLAZA 5.0)

Genes assigned to this bin (7):
PGR044G2179, PGR004G1614, PGR004G2556, PGR042G2467, PGR044G1933, PGR004G1816, PGR083G1699

MapMan bin: Multi-process regulation > phosphatidylinositol and inositol phosphate system > degradation > 5-phosphatase activities > type-I inositol-polyphosphate 5-phosphatase
Identifier: 27.5.2.4.1
Parent bin: Multi-process regulation > phosphatidylinositol and inositol phosphate system > degradation > 5-phosphatase activities
